Propanoate degradation in Stutzerimonas stutzeri A1501

Class: Organic acid metabolism. Proteins placed by automatic annotation (unreviewed entries).

Member: aconitate hydratase (EC 4.2.1.3); 2-methylisocitrate dehydratase (EC 4.2.1.99). Genes: acnB (PST_2046, A4VL66)
  citrate = D-threo-isocitrate [RHEA:10336]
  (2S,3R)-3-hydroxybutane-1,2,3-tricarboxylate = 2-methyl-cis-aconitate + H2O [RHEA:17941]
Member: methylisocitrate lyase (EC 4.1.3.30). Genes: prpB (PST_2034, A4VL54)
  (2S,3R)-3-hydroxybutane-1,2,3-tricarboxylate = pyruvate + succinate [RHEA:16809]
